One subsystem of EMBL GEMs Porphyrobacter dokdonensis DSW 74, a genome-scale metabolic model of Porphyrobacter dokdonensis DSW 74: 45 reactions and 18 genes.
The model file names no subsystems; reactions are grouped by the subsystem or pathway that their identifiers have in BiGG, VMH, KEGG or MetaCyc, so a group may be only a fragment of its pathway.

reaction | equation | compartment | EC | gene rule | PMID
2 Phosphoglycolate transport inout via proton symport | H+ [extracellular space] + 2-Phosphoglycolate [extracellular space] ⇌ 2-Phosphoglycolate [cytosol] + H+ [cytosol] | several | - | - | -
Adenosine transport in via proton symport | Adenosine [extracellular space] + H+ [extracellular space] → Adenosine [cytosol] + H+ [cytosol] | several | - | WP_068865243.1 | -
L-arabinose transport via proton symport | L-Arabinose [extracellular space] + H+ [extracellular space] ⇌ L-Arabinose [cytosol] + H+ [cytosol] | several | - | - | -
L aspartate reversible transport via proton symport | L-Aspartate [extracellular space] + H+ [extracellular space] ⇌ L-Aspartate [cytosol] + H+ [cytosol] | several | - | WP_068865730.1 | -
Beta Alanine transport in via proton symport | Beta-Alanine [extracellular space] + H+ [extracellular space] → Beta-Alanine [cytosol] + H+ [cytosol] | several | - | - | -
Cadminum transport out via antiport | Cadmium [cytosol] + H+ [extracellular space] + Potassium [extracellular space] → H+ [cytosol] + Potassium [cytosol] + Cadmium [extracellular space] | several | - | WP_068864019.1 | -
COAt | CoA [extracellular space] ⇌ CoA [cytosol] | several | - | - | -
L cystine transport via ABC system | ATP [cytosol] + H2O [cytosol] + L-Cystathionine [extracellular space] → ADP [cytosol] + L-Cystathionine [cytosol] + H+ [cytosol] + Phosphate [cytosol] | several | - | - | -
Cytidine transport in via proton symport | Cytidine [extracellular space] + H+ [extracellular space] → Cytidine [cytosol] + H+ [cytosol] | several | - | WP_068865243.1 | -
Diacetyl transport out via proton antiport | H+ [extracellular space] + Diacetyl [cytosol] → H+ [cytosol] + Diacetyl [extracellular space] | several | - | - | -
D-alanine transport via proton symport | D-Alanine [extracellular space] + H+ [extracellular space] ⇌ D-Alanine [cytosol] + H+ [cytosol] | several | - | WP_068865072.1 | -
Dextrin transport in via proton symport | H+ [extracellular space] + Dextrin [extracellular space] → H+ [cytosol] + Dextrin [cytosol] | several | - | - | -
D-serine transport via proton symport | H+ [extracellular space] + D-Serine [extracellular space] ⇌ H+ [cytosol] + D-Serine [cytosol] | several | - | WP_068865072.1 | -
Folate transport via proton simport | H+ [extracellular space] + Folate [extracellular space] ⇌ H+ [cytosol] + Folate [cytosol] | several | - | - | -
D-fructose transport via PEP:Pyr PTS | Phosphoenolpyruvate [cytosol] + D-Fructose [extracellular space] → D-Fructose 1-phosphate [cytosol] + Pyruvate [cytosol] | several | - | WP_068864801.1 | -
Fumarate reversible transport via symport | Fumarate [extracellular space] + H+ [extracellular space] ⇌ Fumarate [cytosol] + H+ [cytosol] | several | - | WP_068865780.1 | -
D galactose transport in via proton symport | D-Galactose [extracellular space] + H+ [extracellular space] → D-Galactose [cytosol] + H+ [cytosol] | several | - | WP_068865599.1 | -
D-galacturonate transport via proton symport, reversible | D-Galacturonate [extracellular space] + H+ [extracellular space] ⇌ D-Galacturonate [cytosol] + H+ [cytosol] | several | - | WP_068864246.1 | -
D-glucuronate transport via proton symport, reversible | D-Glucuronate [extracellular space] + H+ [extracellular space] ⇌ D-Glucuronate [cytosol] + H+ [cytosol] | several | - | WP_068864246.1 | -
L glutamate transport via proton symport  reversible | L-Glutamate [extracellular space] + H+ [extracellular space] ⇌ L-Glutamate [cytosol] + H+ [cytosol] | several | - | WP_068865730.1 or WP_068865780.1 | -
Na+/glutamate symport | L-Glutamate [extracellular space] + Sodium [extracellular space] → L-Glutamate [cytosol] + Sodium [cytosol] | several | - | WP_068865780.1 | -
Glycine betaine transport via proton symport, reversible | Glycine betaine [extracellular space] + H+ [extracellular space] ⇌ Glycine betaine [cytosol] + H+ [cytosol] | several | - | WP_084439782.1 | -
Hexadecanoate transport via proton symport | H+ [periplasm] + Hexadecanoate (n-C16:0) [periplasm] → H+ [cytosol] + Hexadecanoate (n-C16:0) [cytosol] | several | - | WP_068862095.1 | -
Ydroxyphenylacetate transport in via proton symporter | H+ [extracellular space] + 4-Hydroxyphenylacetate [extracellular space] ⇌ H+ [cytosol] + 4-Hydroxyphenylacetate [cytosol] | several | - | WP_068864064.1 | -
Inositol transport in via proton symport | H+ [extracellular space] + Myo-Inositol [extracellular space] ⇌ H+ [cytosol] + Myo-Inositol [cytosol] | several | - | - | -
L lysine transport out via proton antiport reversible | L-Lysine [cytosol] + H+ [extracellular space] → H+ [cytosol] + L-Lysine [extracellular space] | several | - | WP_068865869.1 | -
L malate reversible transport via proton symport | H+ [extracellular space] + L-Malate [extracellular space] ⇌ H+ [cytosol] + L-Malate [cytosol] | several | - | WP_068865780.1 | -
Malate transport via diffusion (periplasm to cytosol) | H+ [periplasm] + L-Malate [periplasm] ⇌ H+ [cytosol] + L-Malate [cytosol] | several | - | - | -
MALTHPabc | ATP [cytosol] + H2O [cytosol] + Maltoheptaose [extracellular space] → ADP [cytosol] + H+ [cytosol] + Maltoheptaose [cytosol] + Phosphate [cytosol] | several | - | - | -
Magnesium transport in/out via permease (no H+) | Magnesium [extracellular space] → Magnesium [cytosol] | several | - | WP_084439750.1 | -
Nickel transport via ABC system | ATP [cytosol] + H2O [cytosol] + Nickel [extracellular space] → ADP [cytosol] + H+ [cytosol] + Nickel [cytosol] + Phosphate [cytosol] | several | 3.6.3.24 | - | -
O-antigen unit (O5) translocase | H+ [periplasm] + Undecaprenyl diphosphate galactose-rhamnose-mannose-abequose-acetyl [cytosol] → H+ [cytosol] + Undecaprenyl diphosphate galactose-rhamnose-mannose-abequose-acetyl [periplasm] | several | - | - | -
O-antigen unit (O5) translocase | Undecaprenyl diphosphate galactose-rhamnose-mannose-abequose-acetyl [periplasm] → Undecaprenyl diphosphate galactose-rhamnose-mannose-abequose-acetyl [extracellular space] | several | - | - | -
Octadecanoate transport via proton symport | H+ [periplasm] + Octadecanoate (n-C18:0) [periplasm] → H+ [cytosol] + Octadecanoate (n-C18:0) [cytosol] | several | - | WP_068864711.1 | -
Octadecenoate transport via proton symport | H+ [periplasm] + Octadecenoate (n-C18:1) [periplasm] → H+ [cytosol] + Octadecenoate (n-C18:1) [cytosol] | several | - | WP_068864711.1 | -
Phosphate transport via ABC system | ATP [cytosol] + H2O [cytosol] + Phosphate [extracellular space] → ADP [cytosol] + H+ [cytosol] + 2 Phosphate [cytosol] | several | 3.6.3.27 | WP_084439891.1 | -
Nicotinamide riboside transport into periplasm | N Ribosylnicotinamide C11H15N2O5 [extracellular space] → N Ribosylnicotinamide C11H15N2O5 [periplasm] | several | - | - | -
Nicotinamide riboside transport | N Ribosylnicotinamide C11H15N2O5 [periplasm] → N Ribosylnicotinamide C11H15N2O5 [cytosol] | several | - | WP_068863777.1 | -
Sulfate transport in via proton symport | H+ [extracellular space] + Sulfate [extracellular space] → H+ [cytosol] + Sulfate [cytosol] | several | - | WP_068861875.1 | -
Sulfur diffusion | Sulfur [extracellular space] ⇌ Sulfur [cytosol] | several | - | none (spontaneous) | -
Thymidine transport in via proton symport | H+ [extracellular space] + Thymidine [extracellular space] → H+ [cytosol] + Thymidine [cytosol] | several | - | WP_068865243.1 | -
Thymine transport inout via proton symport | H+ [extracellular space] + Thymine [extracellular space] ⇌ H+ [cytosol] + Thymine [cytosol] | several | - | - | -
Zinc transport out via antiport | Zinc [cytosol] + H+ [extracellular space] + Potassium [extracellular space] → H+ [cytosol] + Potassium [cytosol] + Zinc [extracellular space] | several | - | WP_068864019.1 | -
Copper transport via ABC system | ATP [cytosol] + H2O [cytosol] + Cu2+ [extracellular space] → ADP [cytosol] + Cu2+ [cytosol] + H+ [cytosol] + Phosphate [cytosol] | several | 3.6.3.4 | WP_068865620.1 | -
Copper export via ATPase | ATP [cytosol] + Cu2+ [cytosol] + H2O [cytosol] → ADP [cytosol] + H+ [cytosol] + Phosphate [cytosol] + Cu2+ [extracellular space] | several | 3.6.3.4 | WP_068865620.1 | -

Genes: WP_068865243.1, WP_068865730.1, WP_068864019.1, WP_068865620.1, WP_068865072.1, WP_068864801.1, WP_068865780.1, WP_068865599.1, WP_068864246.1, WP_084439782.1, WP_068862095.1, WP_068864064.1, WP_068865869.1, WP_084439750.1, WP_068864711.1, WP_084439891.1, WP_068863777.1, WP_068861875.1

Subsystem: Transport